# Svopl
Organism: Mus musculus (translated from human by orthology)
Evidence: text mining, prediction, high-throughput screens or automatic expansion of pathway diagrams; not curated as such by hand
Identifier: Q6PDF3
Protein name: Putative transporter SVOPL

Text-mined or predicted regulation:
Transcription factors without a cited paper, each regulates transcription of Svopl: Cebpa, Ctcf, Foxa1, Gata3, Hnf4a, Prdm14, Stat1, Tfap2c [PAZAR, DoRothEA confidence D]; Egr1 [HOCOMOCO, PAZAR, DoRothEA confidence C]